Fibrinogen

Organism: Bos taurus

Subunits:
Fibrinogen alpha chain (FGA, UniProt Q3T049). Cleaved by the protease thrombin to yield monomers which, together with fibrinogen beta (FGB) and fibrinogen gamma (FGG), polymerize to form an insoluble fibrin matrix. Fibrin has a major function in hemostasis as one of the primary components of blood clots. In addition, functions during the early stages of wound repair to stabilize the lesion and guide cell migration during re-epithelialization. Was originally thought to be essential for platelet aggregation, based on in vitro studies using anticoagulated blood. However, subsequent studies have shown that it is not absolutely required for thrombus formation in vivo. Enhances expression of SELP in activated platelets via an ITGB3-dependent pathway. Maternal fibrinogen is essential for successful pregnancy. Fibrin deposition is also associated with infection, where it protects against IFNG-mediated hemorrhage. May also facilitate the immune response via both innate and T-cell mediated pathways.
Fibrinogen beta chain (FGB, UniProt P02676). Cleaved by the protease thrombin to yield monomers which, together with fibrinogen alpha (FGA) and fibrinogen gamma (FGG), polymerize to form an insoluble fibrin matrix. Fibrin has a major function in hemostasis as one of the primary components of blood clots. In addition, functions during the early stages of wound repair to stabilize the lesion and guide cell migration during re-epithelialization. Was originally thought to be essential for platelet aggregation, based on in vitro studies using anticoagulated blood. However subsequent studies have shown that it is not absolutely required for thrombus formation in vivo. Enhances expression of SELP in activated platelets. Maternal fibrinogen is essential for successful pregnancy. Fibrin deposition is also associated with infection, where it protects against IFNG-mediated hemorrhage. May also facilitate the antibacterial immune response via both innate and T-cell mediated pathways.
Fibrinogen gamma-B chain (FGG, UniProt P12799). Together with fibrinogen alpha (FGA) and fibrinogen beta (FGB), polymerizes to form an insoluble fibrin matrix. Has a major function in hemostasis as one of the primary components of blood clots. In addition, functions during the early stages of wound repair to stabilize the lesion and guide cell migration during re-epithelialization. Was originally thought to be essential for platelet aggregation, based on in vitro studies using anticoagulated blood. However, subsequent studies have shown that it is not absolutely required for thrombus formation in vivo. Enhances expression of SELP in activated platelets via an ITGB3-dependent pathway. Maternal fibrinogen is essential for successful pregnancy. Fibrin deposition is also associated with infection, where it protects against IFNG-mediated hemorrhage. May also facilitate the antibacterial immune response via both innate and T-cell mediated pathways.

Reactions it takes part in:
Fibrinogen => Fibrin (loose); catalysed by Thrombin